# Vesicle trafficking > endocytic trafficking > ESCRT-mediated sorting > ESCRT-II complex

Organism: Selaginella moellendorffii
Source: MapMan bin assignment (PLAZA 5.0)

Vesicle trafficking > endocytic trafficking > ESCRT-mediated sorting > ESCRT-II complex > component VPS22 (1):
- SMO232G0102

Vesicle trafficking > endocytic trafficking > ESCRT-mediated sorting > ESCRT-II complex > component VPS25 (1):
- SMO364G0912

Vesicle trafficking > endocytic trafficking > ESCRT-mediated sorting > ESCRT-II complex > component VPS36 (1):
- SMO011G0007

Identifier: 22.4.1.2
Parent bin: Vesicle trafficking > endocytic trafficking > ESCRT-mediated sorting
Child terms with annotated genes: Vesicle trafficking > endocytic trafficking > ESCRT-mediated sorting > ESCRT-II complex > component VPS22 (1); Vesicle trafficking > endocytic trafficking > ESCRT-mediated sorting > ESCRT-II complex > component VPS25 (1); Vesicle trafficking > endocytic trafficking > ESCRT-mediated sorting > ESCRT-II complex > component VPS36 (1)
